Organism: Streptomyces nymphaeiformis. Proteins placed by automatic annotation (unreviewed entries).

Sub-pathway: 4-amino-2-methyl-5-diphosphomethylpyrimidine from 5-amino-1-(5-phospho-D-ribosyl)imidazole
Step 2 of 3: hydroxymethylpyrimidine kinase (EC 2.7.1.49); phosphooxymethylpyrimidine kinase (EC 2.7.4.7). Genes: GGE06_003715 (A0A7W7U0U6)
  4-amino-5-hydroxymethyl-2-methylpyrimidine + ATP = 4-amino-2-methyl-5-(phosphooxymethyl)pyrimidine + ADP + H(+) [RHEA:23096]
  4-amino-2-methyl-5-(phosphooxymethyl)pyrimidine + ATP = 4-amino-2-methyl-5-(diphosphooxymethyl)pyrimidine + ADP [RHEA:19893]

Sub-pathway: thiamine phosphate from 4-amino-2-methyl-5-diphosphomethylpyrimidine and 4-methyl-5-(2-phosphoethyl)-thiazole
Step 1 of 1: thiamine phosphate synthase (EC 2.5.1.3). Genes: thiE (GGE06_000878, A0A7W7TV93)
  4-methyl-5-(2-phosphooxyethyl)-thiazole + 4-amino-2-methyl-5-(diphosphooxymethyl)pyrimidine + H(+) = thiamine phosphate + diphosphate [RHEA:22328]
  2-[(2R,5Z)-2-carboxy-4-methylthiazol-5(2H)-ylidene]ethyl phosphate + 4-amino-2-methyl-5-(diphosphooxymethyl)pyrimidine + 2 H(+) = thiamine phosphate + CO2 + diphosphate [RHEA:47844]
  2-(2-carboxy-4-methylthiazol-5-yl)ethyl phosphate + 4-amino-2-methyl-5-(diphosphooxymethyl)pyrimidine + 2 H(+) = thiamine phosphate + CO2 + diphosphate [RHEA:47848]

Sub-pathway: thiamine diphosphate from thiamine phosphate
Step 1 of 1: thiamine-phosphate kinase (EC 2.7.4.16). Genes: thiL (GGE06_003716, A0A7W7U0I9)
  thiamine phosphate + ATP = thiamine diphosphate + ADP [RHEA:15913]

Not placed at a step:
Member: glycine oxidase (EC 1.4.3.19). Genes: GGE06_000875 (A0A7W7TV95)
  glycine + O2 + H2O = glyoxylate + H2O2 + NH4(+) [RHEA:11532]
Member: phosphomethylpyrimidine synthase (EC 4.1.99.17). Genes: thiC (GGE06_003342, A0A7W7TZU9)
  5-amino-1-(5-phospho-beta-D-ribosyl)imidazole + S-adenosyl-L-methionine = 4-amino-2-methyl-5-(phosphooxymethyl)pyrimidine + CO + 5'-deoxyadenosine + formate + L-methionine + 3 H(+) [RHEA:24840]
Member: thiazole synthase (EC 2.8.1.10). Genes: thiG (GGE06_000873, A0A7W7X9M0)
  [ThiS sulfur-carrier protein]-C-terminal-Gly-aminoethanethioate + 2-iminoacetate + 1-deoxy-D-xylulose 5-phosphate = [ThiS sulfur-carrier protein]-C-terminal Gly-Gly + 2-[(2R,5Z)-2-carboxy-4-methylthiazol-5(2H)-ylidene]ethyl phosphate + 2 H2O + H(+) [RHEA:26297]

Pathway: thiamine diphosphate biosynthesis (cofactor biosynthesis) in Streptomyces nymphaeiformis.
